Tyrosine, Tryptophan, and Phenylalanine Metabolism in Orenia metallireducens Z6
Subsystem of EMBL GEMs Orenia metallireducens Z6, a genome-scale metabolic model of Orenia metallireducens Z6. It holds 20 reactions and 26 genes.
The model file names no subsystems; reactions are grouped by the subsystem or pathway that their identifiers have in BiGG, VMH, KEGG or MetaCyc, so a group may be only a fragment of its pathway.

1. 3-deoxy-D-arabino-heptulosonate 7-phosphate synthetase (DDPA), EC 2.5.1.54
   D-Erythrose 4-phosphate + H2O + Phosphoenolpyruvate → 2-Dehydro-3-deoxy-D-arabino-heptonate 7-phosphate + Phosphate  (cytosol)
   Genes: WP_068717513.1 or WP_068719419.1

2. 3-dehydroquinate synthase (DHQS), EC 4.2.3.4
   2-Dehydro-3-deoxy-D-arabino-heptonate 7-phosphate → 3-Dehydroquinate + Phosphate  (cytosol)
   Genes: WP_068716326.1

3. 3-dehydroquinate dehydratase, irreversible (DHQTi), EC 4.2.1.10
   3-Dehydroquinate → 3-Dehydroshikimate + H2O  (cytosol)
   Genes: WP_068716328.1

4. Shikimate dehydrogenase (SHK3Dr), EC 1.1.1.282
   3-Dehydroshikimate + H+ + NADPH ⇌ NADP+ + Shikimate  (cytosol)
   Genes: WP_068716300.1

5. Shikimate kinase (SHKK), EC 2.7.1.71
   ATP + Shikimate → ADP + H+ + Shikimate 5-phosphate  (cytosol)
   Genes: WP_068716322.1

6. 3-phosphoshikimate 1-carboxyvinyltransferase (PSCVT), EC 2.5.1.19
   Phosphoenolpyruvate + Shikimate 5-phosphate ⇌ 5-O-(1-Carboxyvinyl)-3-phosphoshikimate + Phosphate  (cytosol)
   Genes: WP_068717516.1

7. Chorismate synthase (CHORS), EC 4.2.3.5
   5-O-(1-Carboxyvinyl)-3-phosphoshikimate → Chorismate + Phosphate  (cytosol)
   Genes: WP_068717239.1

8. Anthranilate synthase (ANS), EC 4.1.3.27
   Chorismate + L-Glutamine → Anthranilate + L-Glutamate + H+ + Pyruvate  (cytosol)
   Genes: WP_068717007.1 or WP_068719282.1 or (WP_068719246.1 and WP_068719282.1)

9. Anthranilate phosphoribosyltransferase (ANPRT), EC 2.4.2.18
   Anthranilate + 5-Phospho-alpha-D-ribose 1-diphosphate → Diphosphate + N-(5-Phospho-D-ribosyl)anthranilate  (cytosol)
   Genes: WP_068719244.1 or WP_068719282.1

10. Phosphoribosylanthranilate isomerase (irreversible) (PRAIi), EC 5.3.1.24
   N-(5-Phospho-D-ribosyl)anthranilate → 1-(2-Carboxyphenylamino)-1-deoxy-D-ribulose 5-phosphate  (cytosol)
   Genes: WP_068719242.1

11. Indole-3-glycerol-phosphate synthase (IGPS), EC 4.1.1.48
   1-(2-Carboxyphenylamino)-1-deoxy-D-ribulose 5-phosphate + H+ → C'-(3-Indolyl)-glycerol 3-phosphate + CO2 + H2O  (cytosol)
   Genes: WP_068719243.1

12. Tryptophan synthase (indoleglycerol phosphate) (TRPS1), EC 4.2.1.20
   C'-(3-Indolyl)-glycerol 3-phosphate + L-Serine → Glyceraldehyde 3-phosphate + H2O + L-Tryptophan  (cytosol)
   Genes: WP_068719239.1 and WP_068719795.1

13. Tryptophan synthase (indoleglycerol phosphate) (TRPS3), EC 4.2.1.20
   C'-(3-Indolyl)-glycerol 3-phosphate → Glyceraldehyde 3-phosphate + Indole  (cytosol)
   Genes: WP_068719239.1

14. Tryptophan synthase (indole) (TRPS2), EC 4.2.1.20
   Indole + L-Serine → H2O + L-Tryptophan  (cytosol)
   Genes: WP_068719795.1

15. Phenylalanine transaminase (PHETA1), EC 2.6.1.9
   2-Oxoglutarate + L-Phenylalanine ⇌ L-Glutamate + Phenylpyruvate  (cytosol)
   Genes: WP_068715018.1 or WP_068717510.1 or WP_068718438.1 or WP_068718440.1 or WP_068718748.1 or WP_068719254.1

16. Tyrosine transaminase (TYRTA), EC 2.6.1.1, 2.6.1.5, 2.6.1.57
   2-Oxoglutarate + L-Tyrosine ⇌ 3-(4-Hydroxyphenyl)pyruvate + L-Glutamate  (cytosol)
   Genes: WP_068717510.1 or WP_068718438.1 or WP_068718440.1 or WP_068718748.1 or WP_068719254.1

17. Chorismate mutase (CHORM), EC 5.4.99.5
   Chorismate → Prephenate  (cytosol)
   Genes: WP_068717509.1 or WP_068719053.1 or WP_068719419.1 or WP_083189801.1

18. Prephenate dehydrogenase (PPND), EC 1.3.1.12
   NAD+ + Prephenate → 3-(4-Hydroxyphenyl)pyruvate + CO2 + NADH  (cytosol)
   Genes: WP_068717514.1 or WP_068717516.1

19. Prephenate dehydratase (PPNDH), EC 4.2.1.91
   H+ + Prephenate → CO2 + H2O + Phenylpyruvate  (cytosol)
   Genes: WP_068719053.1

20. Quinate dehydrogenase (QUINDH), EC 1.1.1.282
   NAD+ + Quinate ⇌ 3-Dehydroquinate + 2 H+ + NADH  (cytosol)
   Genes: WP_068716300.1